# RNA biosynthesis > RNA polymerase II-dependent transcription > transcription co-activation > MEDIATOR complex > tail module

Organism: Capsicum annuum
Source: MapMan bin assignment (PLAZA 5.0)

RNA biosynthesis > RNA polymerase II-dependent transcription > transcription co-activation > MEDIATOR complex > tail module > component MED2/MED29/MED32 (2):
- CAN.G1312.12
- CAN.G1435.13

RNA biosynthesis > RNA polymerase II-dependent transcription > transcription co-activation > MEDIATOR complex > tail module > component MED3/MED27 (1):
- CAN.G219.4

RNA biosynthesis > RNA polymerase II-dependent transcription > transcription co-activation > MEDIATOR complex > tail module > component MED5/MED24/MED33 (3):
CAN.G1006.16, CAN.G1170.2, CAN.G962.7

RNA biosynthesis > RNA polymerase II-dependent transcription > transcription co-activation > MEDIATOR complex > tail module > component MED14 (2):
CAN.G134.96, CAN.G134.97

RNA biosynthesis > RNA polymerase II-dependent transcription > transcription co-activation > MEDIATOR complex > tail module > component MED15 (1):
- CAN.G186.26

RNA biosynthesis > RNA polymerase II-dependent transcription > transcription co-activation > MEDIATOR complex > tail module > component MED16 (2):
- CAN.G1164.7
- CAN.G1164.6

RNA biosynthesis > RNA polymerase II-dependent transcription > transcription co-activation > MEDIATOR complex > tail module > component MED23 (1):
CAN.G45.11

Identifier: 15.3.4.4.3
Parent bin: RNA biosynthesis > RNA polymerase II-dependent transcription > transcription co-activation > MEDIATOR complex
Child terms with annotated genes: RNA biosynthesis > RNA polymerase II-dependent transcription > transcription co-activation > MEDIATOR complex > tail module > component MED2/MED29/MED32 (2); RNA biosynthesis > RNA polymerase II-dependent transcription > transcription co-activation > MEDIATOR complex > tail module > component MED3/MED27 (1); RNA biosynthesis > RNA polymerase II-dependent transcription > transcription co-activation > MEDIATOR complex > tail module > component MED5/MED24/MED33 (3); RNA biosynthesis > RNA polymerase II-dependent transcription > transcription co-activation > MEDIATOR complex > tail module > component MED14 (2); RNA biosynthesis > RNA polymerase II-dependent transcription > transcription co-activation > MEDIATOR complex > tail module > component MED15 (1); RNA biosynthesis > RNA polymerase II-dependent transcription > transcription co-activation > MEDIATOR complex > tail module > component MED16 (2); RNA biosynthesis > RNA polymerase II-dependent transcription > transcription co-activation > MEDIATOR complex > tail module > component MED23 (1)
